# Cell wall organisation > cell wall proteins > hydroxyproline-rich glycoprotein activities > extensin activities > LRR-domain extensin

Organism: Vanilla planifolia
Source: MapMan bin assignment (PLAZA 5.0)

Genes assigned to this bin (9):
- HPP92_002131
- HPP92_002136
- HPP92_005545
- HPP92_008076
- HPP92_009108
- HPP92_011823
- HPP92_017042
- HPP92_017372
- HPP92_018609

Identifier: 21.4.1.3.2
Parent bin: Cell wall organisation > cell wall proteins > hydroxyproline-rich glycoprotein activities > extensin activities
